Nicotinate and nicotinamide metabolism in Tribolium castaneum
Subsystem of Path2Models BMID000000141103, a genome-scale metabolic model of Tribolium castaneum. It holds 13 reactions and 11 genes.
The model assigns no subsystems; reactions are grouped by the KEGG pathway of their KEGG reaction, so a group may be only a fragment of its pathway. Arrows are two-way because the pipeline did not curate directions.

reaction | equation | compartment | EC | gene rule | PMID
Nicotinate D-ribonucleoside:orthophosphate ribosyltransferase | H(+) + nicotinate + alpha-D-ribose 1-phosphate(2-) <-> beta-D-ribosylnicotinate + phosphate | intracellular | 2.4.2.1 | LOC655432 | -
Nicotinate D-ribonucleotide phosphohydrolase | nicotinate beta-D-ribonucleotide + H2O <-> beta-D-ribosylnicotinate + phosphate | intracellular | 3.1.3.5 | Nt5b or 661194 or LOC663694 or cN-IIIB | -
ATP:beta-D-ribosylnicotinate 5-phosphotransferase | H(+) + nicotinate beta-D-ribonucleotide + ADP <-> beta-D-ribosylnicotinate + ATP | intracellular | 2.7.1.173 | LOC659283 | -
Nicotinate D-ribonucleotide:diphosphate phosphoribosyltransferase | H(+) + nicotinate + 5-phosphoribosyl diphosphate <-> diphosphate(3-) + nicotinate beta-D-ribonucleotide | intracellular | 2.4.2.11 | Naprt | -
ATP:nicotinamide-nucleotide adenylyltransferase | H(+) + nicotinate beta-D-ribonucleotide + ATP <-> diphosphate(3-) + deamido-NAD(2-) | intracellular | 2.7.7.1, 2.7.7.18 | Nmnat | -
Deamido-NAD+:L-glutamine amido-ligase (AMP-forming) | H2O + ATP + deamido-NAD(2-) + L-glutamine zwitterion <-> H(+) + diphosphate(3-) + AMP + NAD(+) + L-glutamate | intracellular | 6.3.1.5, 6.3.5.1 | Nadsyn | -
ATP:nicotinamide-nucleotide adenylyltransferase | H(+) + ATP + beta-nicotinamide D-ribonucleotide <-> diphosphate(3-) + NAD(+) | intracellular | 2.7.7.1, 2.7.7.18 | Nmnat | -
ATP:NAD+ 2'-phosphotransferase | H(+) + NADP(+) + ADP <-> ATP + NAD(+) | intracellular | 2.7.1.23 | LOC663340 or LOC658942 | -
NADPH:NAD+ oxidoreductase | NADPH + NAD(+) <-> NADH(2-) + NADP(+) | intracellular | 1.6.1.1, 1.6.1.2 | LOC658942 or LOC663340 | -
deamido-NAD+:ammonia ligase (AMP-forming) | H(+) + diphosphate(3-) + AMP + NAD(+) <-> NH4(+) + ATP + deamido-NAD(2-) | intracellular | 6.3.1.5, 6.3.5.1 | Nadsyn | -
Nicotinamide ribonucleotide phosphohydrolase | H2O + beta-nicotinamide D-ribonucleotide <-> beta-nicotinamide D-riboside + phosphate | intracellular | 3.1.3.5 | Nt5b or 661194 or LOC663694 or cN-IIIB | -
ATP:N-ribosylnicotinamide 5'-phosphotransferase | H(+) + beta-nicotinamide D-ribonucleotide + ADP <-> beta-nicotinamide D-riboside + ATP | intracellular | 2.7.1.22 | LOC659283 | -
N-Ribosylnicotinamide:orthophosphate ribosyltransferase | H(+) + nicotinamide + alpha-D-ribose 1-phosphate(2-) <-> beta-nicotinamide D-riboside + phosphate | intracellular | 2.4.2.1 | LOC655432 | -

Genes: Nt5b, 661194, LOC663694, cN-IIIB, LOC659283, LOC655432, Nmnat, Nadsyn, Naprt, LOC663340, LOC658942